A KEGG organism pathway
Organism: Streptomyces coralus (Prokaryotes > Bacteria > Actinomycetota > Streptomyces)
The steps and any description are KEGG's general ones. This genome's genes are matched to them by orthology.

## Reactions
* Cephalosporin C => Deacetylcephalosporin C. Cephalosporin C + H2O <=> Deacetylcephalosporin C + Acetate (R03062, EC 3.1.1.41). Catalysed by cephalosporin-C deacetylase: QU709_09485, QU709_41790.
* Cephalosporin C => (7R)-7-(5-Carboxy-5-oxopentanoyl)aminocephalosporinate. Cephalosporin C + H2O + Oxygen <=> (7R)-7-(5-Carboxy-5-oxopentanoyl)aminocephalosporinate + Ammonia + Hydrogen peroxide (R07400, EC 1.4.3.3). Catalysed by D-amino-acid oxidase: QU709_04790, QU709_38385.
* Penicillin => 6-Aminopenicillanate. Penicillin + H2O <=> Carboxylate + 6-Aminopenicillanate (R02170, EC 3.5.1.11). Catalysed by penicillin G amidase: QU709_21805, QU709_24810.
* Penicillin => Penicilloic acid. Penicillin + H2O <=> Penicilloic acid (R06363, EC 3.5.2.6). Catalysed by beta-lactamase class A: QU709_18790.

## Other genes on the map
* QU709_27555: C45 family peptidase [K19200]

This pathway is Penicillin and cephalosporin biosynthesis - Streptomyces coralus.
KEGG pathway scoa00311
Class: Metabolism > Biosynthesis of other secondary metabolites
